Beta-ketoadipate pathway in Acinetobacter piscicola

Class: Aromatic compound metabolism. Proteins placed by automatic annotation (unreviewed entries).

Sub-pathway: 5-oxo-4,5-dihydro-2-furylacetate from catechol
Step 1 of 3: catechol 1,2-dioxygenase (EC 1.13.11.1). Genes: catA (G0028_10290, A0A4Q4GZ29), catA (G0028_10660, A0A4Q4H041)
  catechol + O2 = cis,cis-muconate + 2 H(+) [RHEA:23852]
Step 3 of 3: muconolactone Delta-isomerase (EC 5.3.3.4). Genes: catC (G0028_10655, A0A4Q4GYW0)
  (S)-muconolactone = (4,5-dihydro-5-oxofuran-2-yl)-acetate [RHEA:12348]
